A KEGG organism pathway
Organism: Lachnospiraceae bacterium KM106-2 (Prokaryotes > Bacteria > Clostridia > unclassified Lachnospiraceae)
Projected from a reference pathway through KEGG orthologs, so not all of it need apply to this organism.

Reactions:
  CDP-choline + (FucNAc4N)1 (GalNAc)2 (Glc)1 (Rib-ol)1 (P)1 (PP-Und)1 => (Cho)1 (FucNAc4N)1 (GalNAc)2 (Glc)1 (Rib-ol)1 (P)2 (PP-Und)1. CDP-choline + G13199 <=> CMP + G13200 (R12821, EC 2.7.8.-). Catalysed by lipopolysaccharide cholinephosphotransferase: lbkm_2817.
  di-trans,poly-cis-Undecaprenyl diphosphate => di-trans,poly-cis-Undecaprenyl phosphate. di-trans,poly-cis-Undecaprenyl diphosphate + H2O <=> di-trans,poly-cis-Undecaprenyl phosphate + Orthophosphate (R05627, EC 3.6.1.27). Catalysed by undecaprenyl-diphosphatase: lbkm_0577; undecaprenyl-diphosphatase: lbkm_3488.
  CDP-glycerol + 4-O-[(2R)-1-Glycerophospho]-N-acetyl-beta-D-mannosaminyl-(1->4)-N-acetyl-alpha-D-glucosaminyl-diphospho-ditrans,octacis-undecaprenol => PolyGroP-WTA. n CDP-glycerol + 4-O-[(2R)-1-Glycerophospho]-N-acetyl-beta-D-mannosaminyl-(1->4)-N-acetyl-alpha-D-glucosaminyl-diphospho-ditrans,octacis-undecaprenol <=> n CMP + PolyGroP-WTA (R12861, EC 2.7.8.12). Catalysed by CDP-glycerol glycerophosphotransferase: lbkm_2811.
  CDP-ribitol + Und-PP-GlcNAc-ManNAc-GroP-RboP => PolyRboP-WTA. n CDP-ribitol + Und-PP-GlcNAc-ManNAc-GroP-RboP <=> n CMP + PolyRboP-WTA (R12865, EC 2.7.8.47). Catalysed by CDP-ribitol ribitolphosphotransferase / teichoic acid ribitol-phosphate polymerase: lbkm_2929, lbkm_2931.
  (GlcNAc)1 (Gro)2 (ManNAc)1 (P)2 (PP-Und)1 + CDP-ribitol => (GlcNAc)1 (Gro)2 (ManNAc)1 (Rib-ol)1 (*)1 (P)3 (PP-Und)1. n CDP-ribitol + G13172 <=> n CMP + G13173 (R12869, EC 2.7.8.14). Catalysed by CDP-ribitol ribitolphosphotransferase / teichoic acid ribitol-phosphate polymerase: lbkm_2929, lbkm_2931.
  UDP-D-glucose + 1,2-Diacyl-sn-glycerol => alpha-Glc-DAG. UDP-D-glucose + 1,2-Diacyl-sn-glycerol <=> UDP + alpha-Glc-DAG (R12902, EC 2.4.1.337). Catalysed by 1,2-diacylglycerol 3-alpha-glucosyltransferase: lbkm_3731.
  UDP-D-galactose + alpha-Glc-DAG => GalGlc-DAG. UDP-D-galactose + alpha-Glc-DAG <=> UDP + GalGlc-DAG (R12903, EC 2.4.1.-). Catalysed by 1,2-diacylglycerol-3-alpha-glucose alpha-1,2-galactosyltransferase: lbkm_2972.

Name of this pathway: Teichoic acid biosynthesis - Lachnospiraceae bacterium KM106-2
KEGG pathway lbx00552
Class: Metabolism > Glycan biosynthesis and metabolism

Teichoic acids (TAs) are a class of cell surface glycopolymers found in the cell wall of Gram-positive bacteria. They are anionic polymers consisting of glycerol phosphate (GroP) or ribitol phosphate (RboP) repeat units linked by phosphodiester bonds. There are two types of teichoic acids: wall teichoic acid (WTA), which is attached to peptidoglycan by a disaccharide linkage unit, and lipoteichoic acid (LTA), which is attached to the plasma membrane by the Glc-DAG anchor. The repat units of both WTA and LTA may further be modified by glycosyl residues and/or D-alanine esters, generating structural variations.
